Organism: Homo sapiens

Components:
- ELL2 (RNA polymerase II elongation factor ELL2, UniProt O00472)
- CCNT1 (Cyclin-T1, UniProt O60563)
- CCNT2 (Cyclin-T2, UniProt O60583)
- MLLT3 (Protein AF-9, UniProt P42568)
- PIP4K2A (Phosphatidylinositol 5-phosphate 4-kinase type-2 alpha, UniProt P48426)
- CDK9 (Cyclin-dependent kinase 9, UniProt P50750)
- AFF1 (AF4/FMR2 family member 1, UniProt P51825)
- AFF3 (AF4/FMR2 family member 3, UniProt P51826)
- ELL (RNA polymerase II elongation factor ELL, UniProt P55199)
- MLLT1 (Protein ENL, UniProt Q03111)
- GRM3 (Metabotropic glutamate receptor 3, UniProt Q14832)
- MEX3C (RNA-binding E3 ubiquitin-protein ligase MEX3C, UniProt Q5U5Q3)
- USPL1 (SUMO-specific isopeptidase USPL1, UniProt Q5W0Q7)
- EAF2 (ELL-associated factor 2, UniProt Q96CJ1)
- EAF1 (ELL-associated factor 1, UniProt Q96JC9)
- ELL3 (RNA polymerase II elongation factor ELL3, UniProt Q9HB65)
- AFF4 (AF4/FMR2 family member 4, UniProt Q9UHB7)
- ICE1 (Little elongation complex subunit 1, UniProt Q9Y2F5)

hu.MAP: huMAP3_14693.1
Evidence: machine learning method evidence used in automatic assertion (ECO:0008004)

Complex: Predicted complex AFF1-AFF3-AFF4-CCNT1 and others
Complex Portal accession: CPX-17839